Pathway: Methane metabolism - Candidatus Lokiarchaeum sp. GC14_75
KEGG pathway loki00680
Organism: Candidatus Lokiarchaeum sp. GC14_75 (Prokaryotes > Archaea > Promethearchaeota > Lokiarchaeum)
Derived from the reference map by orthology, which does not show that the pathway is active here.
Class: Metabolism > Energy metabolism

Methane is metabolized principally by methanotrophs and methanogens in the global carbon cycle. Methanotrophs consume methane as the only source of carbon, while methanogens produce methane as a metabolic byproduct. Methylotrophs, which are microorganisms that can obtain energy for growth by oxidizing one-carbon compounds, such as methanol and methane, are situated between methanotrophs and methanogens. Methanogens can obtain energy for growth by converting a limited number of substrates to methane under anaerobic conditions. Three types of methanogenic pathways are known: CO2 to methane, methanol to methane, and acetate to methane. Methanogens use 2-mercaptoethanesulfonate (CoM; coenzyme M) as the terminal methyl carrier in methanogenesis and have four enzymes for CoM biosynthesis. Coenzyme B-Coenzyme M heterodisulfide reductase (Hdr), requiring for the final reaction steps of methanogenic pathway, is divided into two types: cytoplasmic HdrABC in most methanogens and membrane-bound HdrED in Methanosarcina species. In methanotrophs and methyltrophs methane is oxidized to form formaldehyde, which is at the diverging point for further oxidation to CO2 for energy source and assimilation for biosynthesis. There are three pathways that convert formaldehyde to C2 or C3 compounds: serine pathway, ribulose monophosphate pathway, and xylulose monophosphate pathway. The first two pathways are found in prokaryotes and the third is found in yeast. As a special case of methylotrophs, various amines can be used as carbon sources in trimethylamine metabolism.

Methanogenesis, methylamine/dimethylamine/trimethylamine => methane (module M00563, partly present)
1. Methylamine => 2-(Methylthio)ethanesulfonate. Reaction R09998. No gene is listed for this step.
2. New starting compound: Dimethylamine => 2-(Methylthio)ethanesulfonate. Dimethylamine + Coenzyme M <=> 2-(Methylthio)ethanesulfonate + Methylamine (R09999, EC 2.1.1.247, 2.1.1.249). Catalysed by dimethylamine corrinoid protein: mtbC_5 (Lokiarch_24560), mtbC_1 (Lokiarch_12390).
3. New starting compound: Trimethylamine => 2-(Methylthio)ethanesulfonate. Trimethylamine + Coenzyme M <=> 2-(Methylthio)ethanesulfonate + Dimethylamine (R09124, EC 2.1.1.250). Catalysed by trimethylamine---corrinoid protein Co-methyltransferase: mttB (Lokiarch_24540); trimethylamine corrinoid protein: mttC_1 (Lokiarch_33230), mttC_2 (Lokiarch_38900).
4. 2-(Methylthio)ethanesulfonate + Coenzyme B => Methane + Coenzyme M 7-mercaptoheptanoylthreonine-phosphate heterodisulfide. Reaction R04541. No gene is listed for this step.
5. Coenzyme M 7-mercaptoheptanoylthreonine-phosphate heterodisulfide => Coenzyme B. Coenzyme B + Coenzyme M + 2 Oxidized ferredoxin <=> Coenzyme M 7-mercaptoheptanoylthreonine-phosphate heterodisulfide + 2 Reduced ferredoxin + 2 H+ (R11931, EC 1.8.7.3). Catalysed by heterodisulfide reductase subunit A2: hdrA_2 (Lokiarch_01240), hdrA_4 (Lokiarch_08680), hdlA_3 (Lokiarch_10040), hdlA_5 (Lokiarch_17940), hdrA_9 (Lokiarch_25880), hdrA_8 (Lokiarch_23600), hdrA_10 (Lokiarch_28050), hdrA_15 (Lokiarch_41160), hdrA_16 (Lokiarch_49330); heterodisulfide reductase subunit B2: hdrB_2 (Lokiarch_23590), hdrB_1 (Lokiarch_01260), hdrB_3 (Lokiarch_39150), hdrB_4 (Lokiarch_45510); heterodisulfide reductase subunit C2: hdrC_3 (Lokiarch_23580), hdrC_1 (Lokiarch_01250), hdrC_2 (Lokiarch_03060), hdrC_4 (Lokiarch_23870), hdrC_5 (Lokiarch_39160), hdrC_6 (Lokiarch_45500). Alternatively: Coenzyme M 7-mercaptoheptanoylthreonine-phosphate heterodisulfide + Dihydromethanophenazine <=> Coenzyme B + Coenzyme M + Methanophenazine (R04540, EC 1.8.98.1). Catalysed by heterodisulfide reductase subunit D: hdrD_5 (Lokiarch_10620), hdrD_4 (Lokiarch_07600), hdrD_1 (Lokiarch_00520), hdrD_7 (Lokiarch_23520), hdrD_11 (Lokiarch_40880), Lokiarch_23220, hdrD_9 (Lokiarch_26320), hdrD_6 (Lokiarch_19710). Alternatively: Coenzyme B + Coenzyme M + 2 Coenzyme F420 + 2 Reduced ferredoxin + 2 H+ <=> Coenzyme M 7-mercaptoheptanoylthreonine-phosphate heterodisulfide + 2 Reduced coenzyme F420 + 2 Oxidized ferredoxin (R11928, EC 1.8.98.4). Catalysed by heterodisulfide reductase subunit A2: hdrA_2, hdrA_4, hdlA_3, hdlA_5, hdrA_9, hdrA_8, hdrA_10, hdrA_15, hdrA_16; heterodisulfide reductase subunit B2: hdrB_2, hdrB_1, hdrB_3, hdrB_4; heterodisulfide reductase subunit C2: hdrC_3, hdrC_1, hdrC_2, hdrC_4, hdrC_5, hdrC_6. Alternatively: Coenzyme B + Coenzyme M + 2 Reduced ferredoxin + 2 H+ <=> Coenzyme M 7-mercaptoheptanoylthreonine-phosphate heterodisulfide + 2 Oxidized ferredoxin + 2 Hydrogen (R11943, EC 1.8.98.5). Catalysed by heterodisulfide reductase subunit A2: hdrA_2, hdrA_4, hdlA_3, hdlA_5, hdrA_9, hdrA_8, hdrA_10, hdrA_15, hdrA_16; heterodisulfide reductase subunit B2: hdrB_2, hdrB_1, hdrB_3, hdrB_4; heterodisulfide reductase subunit C2: hdrC_3, hdrC_1, hdrC_2, hdrC_4, hdrC_5, hdrC_6; F420-non-reducing hydrogenase large subunit: Lokiarch_45490; F420-non-reducing hydrogenase iron-sulfur subunit: mvhD_2 (Lokiarch_25870); F420-non-reducing hydrogenase small subunit: vhcG (Lokiarch_49320), Lokiarch_52060. Alternatively: Coenzyme B + Coenzyme M + 2 Reduced ferredoxin + 2 CO2 + 2 H+ <=> Coenzyme M 7-mercaptoheptanoylthreonine-phosphate heterodisulfide + 2 Oxidized ferredoxin + 2 Formate (R11944, EC 1.8.98.6). Catalysed by formate dehydrogenase (coenzyme F420) beta subunit: fdhB (Lokiarch_00320), Lokiarch_42530; heterodisulfide reductase subunit A2: hdrA_2, hdrA_4, hdlA_3, hdlA_5, hdrA_9, hdrA_8, hdrA_10, hdrA_15, hdrA_16; heterodisulfide reductase subunit B2: hdrB_2, hdrB_1, hdrB_3, hdrB_4; heterodisulfide reductase subunit C2: hdrC_3, hdrC_1, hdrC_2, hdrC_4, hdrC_5, hdrC_6; F420-non-reducing hydrogenase iron-sulfur subunit: mvhD_2.

F420 biosynthesis, archaea (module M00378, partly present)
1. 5-Amino-6-(1-D-ribitylamino)uracil => 5-Amino-5-(4-hydroxybenzyl)-6-(D-ribitylimino)-5,6-dihydrouracil. Reaction R12161. No gene is listed for this step.
2. 5-Amino-5-(4-hydroxybenzyl)-6-(D-ribitylimino)-5,6-dihydrouracil => 7,8-Didemethyl-8-hydroxy-5-deazariboflavin. Reaction R12162. No gene is listed for this step.
3. New starting compound: (2S)-2-Phospholactate => (2S)-Lactyl-2-diphospho-5'-guanosine. (2S)-2-Phospholactate + GTP <=> (2S)-Lactyl-2-diphospho-5'-guanosine + Diphosphate (R09397, EC 2.7.7.68). Catalysed by 2-phospho-L-lactate/phosphoenolpyruvate guanylyltransferase: cofC (Lokiarch_12870).
4. (2S)-Lactyl-2-diphospho-5'-guanosine + 7,8-Didemethyl-8-hydroxy-5-deazariboflavin => Coenzyme F420-0. 7,8-Didemethyl-8-hydroxy-5-deazariboflavin + (2S)-Lactyl-2-diphospho-5'-guanosine <=> Coenzyme F420-0 + GMP (R09398, EC 2.7.8.28). Catalysed by LPPG:FO 2-phospho-L-lactate transferase: cofD_1 (Lokiarch_23950), cofD_2 (Lokiarch_46980).
5. Coenzyme F420-0 => Coenzyme F420-1. Coenzyme F420-0 + GTP + L-Glutamate <=> Coenzyme F420-1 + GDP + Orthophosphate (R09399, EC 6.3.2.31). Catalysed by dehydro coenzyme F420 reductase / coenzyme F420-0:L-glutamate ligase / coenzyme F420-1:gamma-L-glutamate ligase: cofE_1 (Lokiarch_23940), cofE_3 (Lokiarch_46970).
6. Coenzyme F420-1 => Coenzyme F420. Coenzyme F420-1 + GTP + L-Glutamate <=> Coenzyme F420 + GDP + Orthophosphate (R09400, EC 6.3.2.34). Catalysed by dehydro coenzyme F420 reductase / coenzyme F420-0:L-glutamate ligase / coenzyme F420-1:gamma-L-glutamate ligase: cofE_1, cofE_3.

Coenzyme M biosynthesis (module M00358, partly present)
1. Phosphoenolpyruvate => (2R)-O-Phospho-3-sulfolactate. Reaction R07476. No gene is listed for this step.
2. (2R)-O-Phospho-3-sulfolactate => (2R)-3-Sulfolactate. (2R)-O-Phospho-3-sulfolactate + H2O <=> (2R)-3-Sulfolactate + Orthophosphate (R05789, EC 3.1.3.71). Catalysed by 2-phosphosulfolactate phosphatase: comB (Lokiarch_04810).
3. (2R)-3-Sulfolactate => 3-Sulfopyruvate. (2R)-3-Sulfolactate + NAD+ <=> 3-Sulfopyruvate + NADH + H+ (R07136, EC 1.1.1.337). Catalysed by L-2-hydroxycarboxylate dehydrogenase (NAD+): mdh_3 (Lokiarch_23620), mdh_4 (Lokiarch_23630).
4. 3-Sulfopyruvate => Sulfoacetaldehyde. 3-Sulfopyruvate <=> Sulfoacetaldehyde + CO2 (R05774, EC 4.1.1.79). Catalysed by sulfopyruvate decarboxylase subunit alpha: comD_1 (Lokiarch_08160), comD_2 (Lokiarch_43610); sulfopyruvate decarboxylase subunit beta: comE_1 (Lokiarch_08150), comE_2 (Lokiarch_43600).
5. Sulfoacetaldehyde => Coenzyme M. Reaction R09153. No gene is listed for this step.

Methanofuran biosynthesis (module M00935, partly present)
1. D-Glyceraldehyde 3-phosphate => (5-Formylfuran-3-yl)methyl phosphate. (5-Formylfuran-3-yl)methyl phosphate + Orthophosphate + 2 H2O <=> 2 D-Glyceraldehyde 3-phosphate (R10935, EC 4.2.3.153). Catalysed by (5-formylfuran-3-yl)methyl phosphate synthase: Lokiarch_34020.
2. (5-Formylfuran-3-yl)methyl phosphate => [5-(Aminomethyl)furan-3-yl]methyl phosphate. Reaction R11038. No gene is listed for this step.
3. [5-(Aminomethyl)furan-3-yl]methyl phosphate => [5-(Aminomethyl)furan-3-yl]methyl diphosphate. Reaction R11039. No gene is listed for this step.
4. New starting compound: L-Tyrosine => Tyramine. L-Tyrosine <=> Tyramine + CO2 (R00736, EC 4.1.1.25). Catalysed by tyrosine decarboxylase / aspartate 1-decarboxylase: mfnA_1 (Lokiarch_04140), mfnA_2 (Lokiarch_53170).
5. Tyramine => gamma-Glutamyltyramine. ATP + Tyramine + L-Glutamate <=> ADP + Orthophosphate + gamma-Glutamyltyramine (R10902, EC 6.3.4.24). Catalysed by tyramine---L-glutamate ligase: ddl (Lokiarch_26760).
6. [5-(Aminomethyl)furan-3-yl]methyl diphosphate + gamma-Glutamyltyramine => (4-{4-[2-(gamma-L-Glutamylamino)ethyl]phenoxymethyl}furan-2-yl)methanamine. Reaction R11040. No gene is listed for this step.

Serine biosynthesis, glycerate-3P => serine (module M00020, partly present)
1. 3-Phospho-D-glycerate => 3-Phosphonooxypyruvate. 3-Phospho-D-glycerate + NAD+ <=> 3-Phosphonooxypyruvate + NADH + H+ (R01513, EC 1.1.1.95). Catalysed by D-3-phosphoglycerate dehydrogenase / 2-oxoglutarate reductase: serA (Lokiarch_50950).
2. 3-Phosphonooxypyruvate => O-Phospho-L-serine. Reaction R04173. No gene is listed for this step.
3. O-Phospho-L-serine => L-Serine. O-Phospho-L-serine + H2O <=> L-Serine + Orthophosphate (R00582, EC 3.1.3.3). Catalysed by phosphoserine / homoserine phosphotransferase: Lokiarch_15350, Lokiarch_18490.

Further reactions
  Glycine => L-Serine. 5,10-Methylenetetrahydrofolate + Glycine + H2O <=> Tetrahydrofolate + L-Serine (R00945, EC 2.1.2.1). Catalysed by glycine hydroxymethyltransferase: glyA (Lokiarch_01070).
  D-Glycerate => 2-Phospho-D-glycerate. D-Glycerate + ATP <=> 2-Phospho-D-glycerate + ADP (R08572, EC 2.7.1.165). Catalysed by glycerate 2-kinase: gck (Lokiarch_37940).
  2-Phospho-D-glycerate <=> Phosphoenolpyruvate. 2-Phospho-D-glycerate <=> Phosphoenolpyruvate + H2O (R00658, EC 4.2.1.11). Catalysed by enolase 1/2/3: eno (Lokiarch_28490).
  Phosphoenolpyruvate => Oxaloacetate. Orthophosphate + Oxaloacetate <=> H2O + Phosphoenolpyruvate + CO2 (R00345, EC 4.1.1.31). Catalysed by phosphoenolpyruvate carboxylase: ppcA_1 (Lokiarch_32510), ppcA_2 (Lokiarch_42400).
  CO2 => Formylmethanofuran. Formylmethanofuran + 2 Oxidized ferredoxin + H2O <=> Methanofuran + 2 Reduced ferredoxin + CO2 + 2 H+ (R03015, EC 1.2.7.12). Catalysed by formylmethanofuran dehydrogenase subunit A: fhcA (Lokiarch_43940); formylmethanofuran dehydrogenase subunit B: fdhF (Lokiarch_06670); formylmethanofuran dehydrogenase subunit D: fmdC (Lokiarch_06680); 4Fe-4S ferredoxin: ndhI_3 (Lokiarch_08360); 4Fe-4S ferredoxin: ndhI_2 (Lokiarch_06700); formylmethanofuran dehydrogenase subunit E: Lokiarch_00970.
  Formylmethanofuran => 5-Formyl-5,6,7,8-tetrahydromethanopterin. Formylmethanofuran + 5,6,7,8-Tetrahydromethanopterin <=> Methanofuran + 5-Formyl-5,6,7,8-tetrahydromethanopterin (R03390, EC 2.3.1.101). Catalysed by formylmethanofuran--tetrahydromethanopterin N-formyltransferase: ftr_1 (Lokiarch_11730), ftr_2 (Lokiarch_20800).
  5-Formyl-5,6,7,8-tetrahydromethanopterin <=> 5,10-Methenyltetrahydromethanopterin. 5,10-Methenyltetrahydromethanopterin + H2O <=> 5-Formyl-5,6,7,8-tetrahydromethanopterin + H+ (R03464, EC 3.5.4.27). Catalysed by methenyltetrahydromethanopterin cyclohydrolase: mch_1 (Lokiarch_00580), mch_2 (Lokiarch_17800).
  5-Methyl-5,6,7,8-tetrahydromethanopterin + Coenzyme M <=> 2-(Methylthio)ethanesulfonate. 5-Methyl-5,6,7,8-tetrahydromethanopterin + Coenzyme M + 2 Sodium cation(side 1) <=> 5,6,7,8-Tetrahydromethanopterin + 2-(Methylthio)ethanesulfonate + 2 Sodium cation(side 2) (R04347, EC 7.2.1.4). Catalysed by tetrahydromethanopterin S-methyltransferase subunit H: mtrH_1 (Lokiarch_10270), mtrH_2 (Lokiarch_42890), mtrH_3 (Lokiarch_51490).
  Acetate <=> Acetyl-CoA. ATP + Acetate + CoA <=> AMP + Diphosphate + Acetyl-CoA (R00235, EC 6.2.1.1). Catalysed by acetyl-CoA synthetase: acs (Lokiarch_03660), acsA_3 (Lokiarch_18210), acsA_4 (Lokiarch_19050).
  Glycerone phosphate <=> D-Fructose 1,6-bisphosphate. D-Fructose 1,6-bisphosphate <=> Glycerone phosphate + D-Glyceraldehyde 3-phosphate (R01068, EC 4.1.2.13). Catalysed by fructose-bisphosphate aldolase, class I: Lokiarch_20080, fbaB (Lokiarch_21200); fructose-bisphosphate aldolase / 2-amino-3,7-dideoxy-D-threo-hept-6-ulosonate synthase: aroA'_1 (Lokiarch_06380), aroA'_2 (Lokiarch_41970).
  D-Ribulose 5-phosphate + Formaldehyde <=> D-arabino-Hex-3-ulose 6-phosphate (R05338, EC 4.1.2.43). Catalysed by bifunctional enzyme Fae/Hps: Lokiarch_06870, Lokiarch_17920, Lokiarch_47420.
  D-Fructose 6-phosphate => D-Fructose 1,6-bisphosphate. ATP + D-Fructose 6-phosphate <=> ADP + D-Fructose 1,6-bisphosphate (R00756, EC 2.7.1.11). Catalysed by ATP-dependent phosphofructokinase / diphosphate-dependent phosphofructokinase: pfkA1 (Lokiarch_20670), pfp (Lokiarch_47470).
  CO2 <=> CO. CO + H2O + 2 Oxidized ferredoxin <=> CO2 + 2 Reduced ferredoxin + 2 H+ (R07157, EC 1.2.7.4). Catalysed by anaerobic carbon-monoxide dehydrogenase, CODH/ACS complex subunit epsilon: cdhB2 (Lokiarch_15810).
  L-Serine => 5,10-Methylenetetrahydromethanopterin. L-Serine + 5,6,7,8-Tetrahydromethanopterin <=> 5,10-Methylenetetrahydromethanopterin + Glycine + H2O (R09099, EC 2.1.2.1). Catalysed by glycine hydroxymethyltransferase: glyA.
  2-Phospho-D-glycerate <=> 3-Phospho-D-glycerate (R01518, EC 5.4.2.11). Catalysed by 2,3-bisphosphoglycerate-dependent phosphoglycerate mutase: gpmA_1 (Lokiarch_07850), gpmA_2 (Lokiarch_21680); 2,3-bisphosphoglycerate-dependent phosphoglycerate mutase: pspB (Lokiarch_43850).
  Phosphoenolpyruvate => Enolpyruvoyl-2-diphospho-5'-guanosine. Phosphoenolpyruvate + GTP <=> Enolpyruvoyl-2-diphospho-5'-guanosine + Diphosphate (R12646, EC 2.7.7.105). Catalysed by 2-phospho-L-lactate/phosphoenolpyruvate guanylyltransferase: cofC.
  Enolpyruvoyl-2-diphospho-5'-guanosine + 7,8-Didemethyl-8-hydroxy-5-deazariboflavin => Dehydro coenzyme F420-0. Enolpyruvoyl-2-diphospho-5'-guanosine + 7,8-Didemethyl-8-hydroxy-5-deazariboflavin <=> GMP + Dehydro coenzyme F420-0 (R12648, EC 2.7.8.28). Catalysed by LPPG:FO 2-phospho-L-lactate transferase: cofD_1, cofD_2.
  Dehydro coenzyme F420-0 => Coenzyme F420-0. Coenzyme F420-0 + FMN <=> Dehydro coenzyme F420-0 + Reduced FMN (R12720, EC 1.3.8.17). Catalysed by dehydro coenzyme F420 reductase / coenzyme F420-0:L-glutamate ligase / coenzyme F420-1:gamma-L-glutamate ligase: cofE_1, cofE_3.
  Formate => CO2. Formate + Coenzyme F420 <=> CO2 + Reduced coenzyme F420 (R10797, EC 1.17.98.3). Catalysed by formate dehydrogenase (coenzyme F420) beta subunit: fdhB, Lokiarch_42530.
  Formylmethanofuran => Formate. Formylmethanofuran + H2O <=> Formate + Methanofuran (R08060, EC 1.2.7.12). Catalysed by formylmethanofuran dehydrogenase subunit A: fhcA; formylmethanofuran dehydrogenase subunit B: fdhF; formylmethanofuran dehydrogenase subunit D: fmdC; 4Fe-4S ferredoxin: ndhI_3; 4Fe-4S ferredoxin: ndhI_2; formylmethanofuran dehydrogenase subunit E: Lokiarch_00970.
  Links Coenzyme M + 5-Methyl-H4SPT and 2-(Methylthio)ethanesulfonate + Tetrahydrosarcinapterin. 5-Methyl-H4SPT + Coenzyme M + 2 Sodium cation(side 1) <=> Tetrahydrosarcinapterin + 2-(Methylthio)ethanesulfonate + 2 Sodium cation(side 2) (R12291, EC 7.2.1.4). Catalysed by tetrahydromethanopterin S-methyltransferase subunit H: mtrH_1, mtrH_2, mtrH_3.
  Acetyl-CoA => Pyruvate. 2 Reduced ferredoxin + Acetyl-CoA + CO2 + 2 H+ <=> 2 Oxidized ferredoxin + Pyruvate + CoA (R01196, EC 1.2.7.1). Catalysed by pyruvate ferredoxin oxidoreductase alpha subunit: porA_1 (Lokiarch_39480), vorA (Lokiarch_20630); pyruvate ferredoxin oxidoreductase beta subunit: porB (Lokiarch_20620); pyruvate ferredoxin oxidoreductase delta subunit: vorD_4 (Lokiarch_47440), vorD_3 (Lokiarch_20640); pyruvate ferredoxin oxidoreductase gamma subunit: porG (Lokiarch_39490), porC_2 (Lokiarch_47450), porC_1 (Lokiarch_20650).
  Coenzyme F420 => Reduced coenzyme F420. Coenzyme F420 + Hydrogen <=> Reduced coenzyme F420 (R03025, EC 1.12.98.1). Catalysed by coenzyme F420 hydrogenase subunit beta: frhB_1 (Lokiarch_07380), fpoF_1 (Lokiarch_12690), frhB_4 (Lokiarch_10850), frhB_3 (Lokiarch_09930), frhB_5 (Lokiarch_19690), frhB_6 (Lokiarch_21140), frhB_9 (Lokiarch_51590).
  5,6,7,8-Tetrahydromethanopterin + Formaldehyde => 5,10-Methylenetetrahydromethanopterin. 5,6,7,8-Tetrahydromethanopterin + Formaldehyde <=> 5,10-Methylenetetrahydromethanopterin + H2O (R08058, EC 4.2.1.147). Catalysed by bifunctional enzyme Fae/Hps: Lokiarch_06870, Lokiarch_17920, Lokiarch_47420.

Compounds on the reference map, across all species
CO2; Pyruvate; Acetyl-CoA; Acetate; Oxaloacetate; Glycine; Glyoxylate; Formate; L-Serine; Formaldehyde; Phosphoenolpyruvate; L-Tyrosine; D-Fructose 6-phosphate; Tetrahydrofolate; Glycerone phosphate; D-Glyceraldehyde 3-phosphate; Methanol; 5,10-Methylenetetrahydrofolate; (S)-Malate; Hydroxypyruvate; Glycerone; 3-Phospho-D-glycerate; D-Ribulose 5-phosphate; Methylamine; Acetyl phosphate; D-Xylulose 5-phosphate; CO; D-Glycerate; 2-Oxoadipate; D-Fructose 1,6-bisphosphate; Tyramine; Dimethylamine; Trimethylamine; Sulfoacetaldehyde; 2-Phospho-D-glycerate; Methanofuran; Coenzyme F420; Formylmethanofuran; O-Phospho-L-serine; S-Formylglutathione; N-Methyl-L-glutamate; Reduced coenzyme F420; Trimethylamine N-oxide; 5,6,7,8-Tetrahydromethanopterin; 5-Formyl-5,6,7,8-tetrahydromethanopterin; Methane; 3-Phosphonooxypyruvate; Coenzyme M; 2-(Methylthio)ethanesulfonate; 5,10-Methenyltetrahydromethanopterin; L-Malyl-CoA; 5,10-Methylenetetrahydromethanopterin; 5-Methyl-5,6,7,8-tetrahydromethanopterin; Coenzyme B; 5-Amino-6-(1-D-ribitylamino)uracil; Coenzyme M 7-mercaptoheptanoylthreonine-phosphate heterodisulfide; 3-Sulfopyruvate; D-arabino-Hex-3-ulose 6-phosphate; (2R)-O-Phospho-3-sulfolactate; (2R)-3-Sulfolactate; S-(Hydroxymethyl)glutathione; (R)-(Homo)2-citrate; 2-Oxopimelate; 2-Oxosuberate; 7-Oxoheptanoic acid; 7-Mercaptoheptanoic acid; 7-Mercaptoheptanoylthreonine; (-)-threo-Iso(homo)2-citrate; (R)-(Homo)3-citrate; (-)-threo-Iso(homo)3-citrate; 5-Methyl-H4SPT; Tetrahydrosarcinapterin; Coenzyme F420-3; Coenzyme F420-1; Coenzyme F420-0; 7,8-Didemethyl-8-hydroxy-5-deazariboflavin; (2S)-Lactyl-2-diphospho-5'-guanosine; (2S)-2-Phospholactate; cis-(Homo)2-aconitate; cis-(Homo)3-aconitate; gamma-Glutamyltyramine; (5-Formylfuran-3-yl)methyl phosphate; [5-(Aminomethyl)furan-3-yl]methyl phosphate; [5-(Aminomethyl)furan-3-yl]methyl diphosphate; (4-{4-[2-(gamma-L-Glutamylamino)ethyl]phenoxymethyl}furan-2-yl)methanamine; 5-Amino-5-(4-hydroxybenzyl)-6-(D-ribitylimino)-5,6-dihydrouracil; Dehydro coenzyme F420-0; Enolpyruvoyl-2-diphospho-5'-guanosine

Related pathways
  Glycolysis / Gluconeogenesis; Pentose phosphate pathway; Glycine, serine and threonine metabolism; Lysine biosynthesis; Glyoxylate and dicarboxylate metabolism; Other carbon fixation pathways; Riboflavin metabolism; Folate biosynthesis; Nitrogen metabolism; Sulfur metabolism
